One subsystem of EMBL GEMs Hirschia baltica ATCC 49814, a genome-scale metabolic model of Hirschia baltica ATCC 49814: 13 reactions and 15 genes.
The model file names no subsystems; reactions are grouped by the subsystem or pathway that their identifiers have in BiGG, VMH, KEGG or MetaCyc, so a group may be only a fragment of its pathway.

- L-Aspartate + ATP ⇌ 4-Phospho-L-aspartate + ADP in the cytosol. Aspartate kinase (EC 2.7.2.4), encoded by WP_015826649.1.
- L-Aspartate 4-semialdehyde + NADP+ + Phosphate ⇌ 4-Phospho-L-aspartate + H+ + NADPH in the cytosol. Aspartate-semialdehyde dehydrogenase (EC 1.2.1.11), encoded by WP_012778123.1.
- L-Allo-threonine + NADP+ ⇌ L-2-Amino-3-oxobutanoate + H+ + NADPH in the cytosol. L-allo-threonine dehydrogenase (EC 1.1.1.381), encoded by WP_015828096.1 or WP_015828373.1.
- L-Homoserine + NADP+ ⇌ L-Aspartate 4-semialdehyde + H+ + NADPH in the cytosol. Homoserine dehydrogenase (NADPH) (EC 1.1.1.3), encoded by WP_015827700.1.
- L-Aspartate 4-semialdehyde + Pyruvate → 2,3-Dihydrodipicolinate + H+ + 2 H2O in the cytosol. Dihydrodipicolinate synthase, encoded by WP_015827582.1.
- 2,3-Dihydrodipicolinate + H+ + NADPH → NADP+ + 2,3,4,5-Tetrahydrodipicolinate in the cytosol. Dihydrodipicolinate reductase (NADPH) (EC 1.3.1.26), encoded by WP_015828941.1.
- H2O + Succinyl-CoA + 2,3,4,5-Tetrahydrodipicolinate → CoA + N-Succinyl-2-L-amino-6-oxoheptanedioate in the cytosol. Tetrahydrodipicolinate succinylase (EC 2.3.1.117), encoded by WP_015826716.1.
- 2-Oxoglutarate + N-Succinyl-LL-2,6-diaminoheptanedioate ⇌ L-Glutamate + N-Succinyl-2-L-amino-6-oxoheptanedioate in the cytosol. Succinyldiaminopimelate transaminase (EC 2.6.1.17), encoded by WP_012778203.1 or WP_015827394.1.
- ATP + L-Homoserine → ADP + H+ + O-Phospho-L-homoserine in the cytosol. Homoserine kinase (EC 2.7.1.39), encoded by WP_015826887.1.
- H2O + O-Phospho-L-homoserine → Phosphate + L-Threonine in the cytosol. Threonine synthase (EC 4.2.3.1), encoded by WP_015826875.1.
- H2O + N-Succinyl-LL-2,6-diaminoheptanedioate → LL-2,6-Diaminoheptanedioate + Succinate in the cytosol. Succinyl-diaminopimelate desuccinylase (EC 3.5.1.18), encoded by WP_015827306.1.
- LL-2,6-Diaminoheptanedioate ⇌ Meso-2,6-Diaminoheptanedioate in the cytosol. Diaminopimelate epimerase (EC 5.1.1.7), encoded by WP_012777968.1.
- Meso-2,6-Diaminoheptanedioate + H+ → CO2 + L-Lysine in the cytosol. Diaminopimelate decarboxylase (EC 4.1.1.20), encoded by WP_012778097.1.

Subsystem: Threonine and Lysine Metabolism